Fatty acid biosynthesis in Planotetraspora phitsanulokensis

Class: Lipid metabolism. Proteins placed by automatic annotation (unreviewed entries).

Member: beta-ketoacyl-[acyl-carrier-protein] synthase III (EC 2.3.1.180). Genes: fabH (Pph01_43070, A0A8J3XFT6)
  malonyl-[ACP] + acetyl-CoA + H(+) = 3-oxobutanoyl-[ACP] + CO2 + CoA [RHEA:12080]
Member: beta-ketoacyl-[acyl-carrier-protein] synthase I (EC 2.3.1.41); beta-ketoacyl-[acyl-carrier-protein] synthase II (EC 2.3.1.179). Genes: Pph01_43090 (A0A8J3XGS4)
  a fatty acyl-[ACP] + malonyl-[ACP] + H(+) = a 3-oxoacyl-[ACP] + holo-[ACP] + CO2 [RHEA:22836]
  (9Z)-hexadecenoyl-[ACP] + malonyl-[ACP] + H(+) = 3-oxo-(11Z)-octadecenoyl-[ACP] + holo-[ACP] + CO2 [RHEA:55040]
Other members. Genes: acpP (Pph01_43080, A0A8J3XFN9)
